Pathway: Lysosome - Vigna unguiculata (cowpea)
KEGG pathway vun04142
Organism: Vigna unguiculata (cowpea) (Eukaryotes > Plants > Eudicots > Pea family)
The steps and any description are KEGG's general ones. This genome's genes are matched to them by orthology.
Class: Cellular Processes > Transport and catabolism

Lysosomes are membrane-delimited organelles in animal cells serving as the cell's main digestive compartment to which all sorts of macromolecules are delivered for degradation. They contain more than 40 hydrolases in an acidic environment (pH of about 5). After synthesis in the ER, lysosomal enzymes are decorated with mannose-6-phosphate residues, which are recognized by mannose-6-phosphate receptors in the trans-Golgi network. They are packaged into clathrin-coated vesicles and are transported to late endosomes. Substances for digestion are acquired by the lysosomes via a series of processes including endocytosis, phagocytosis, and autophagy.

Genes:
  VHA-A2 (114169295): V-type proton ATPase subunit a3 [K02154]
  114169912: V-type proton ATPase subunit a1-like isoform X1 [K02154]
  114177415: V-type proton ATPase subunit a3-like isoform X1 [K02154]
  VHA-A1 (114184877): V-type proton ATPase subunit a1 isoform X1 [K02154]
  114185700: V-type proton ATPase subunit d2 [K02146]
  114178358: V-type proton ATPase subunit H [K02144]
  AVA-P1 (114164685): V-type proton ATPase 16 kDa proteolipid subunit [K02155]
  114170508: V-type proton ATPase 16 kDa proteolipid subunit [K02155]
  114174713: V-type proton ATPase 16 kDa proteolipid subunit-like [K02155]
  114176083: V-type proton ATPase 16 kDa proteolipid subunit-like [K02155]
  114195284: V-type proton ATPase 16 kDa proteolipid subunit-like [K02155]
  114192562: V-type proton ATPase subunit c''2 [K03661]
  114194534: V-type proton ATPase subunit c''2-like [K03661]
  114167099: uncharacterized protein LOC114167099 isoform X1 [K24155]
  114175787: uncharacterized protein LOC114175787 isoform X1 [K24738]
  114178665: cathepsin B-like protease 2 [K01363; EC 3.4.22.1]
  114163210: cysteine proteinase 15A-like [K01373; EC 3.4.22.41]
  114169942: cysteine protease RD19A [K01373; EC 3.4.22.41]
  114190430: probable cysteine protease RD19D [K01373; EC 3.4.22.41]
  114193091: cysteine proteinase 15A-like [K01373; EC 3.4.22.41]
  114163167: thiol protease aleurain-like [K01366; EC 3.4.22.16]
  114179052: thiol protease aleurain-like [K01366; EC 3.4.22.16]
  114163155: LOW QUALITY PROTEIN: vacuolar-processing enzyme-like [K01369; EC 3.4.22.34]
  BETA-VPE (114177634): vacuolar-processing enzyme [K01369; EC 3.4.22.34]
  114194621: vacuolar-processing enzyme [K01369; EC 3.4.22.34]
  114196266: vacuolar-processing enzyme-like [K01369; EC 3.4.22.34]
  BGAL17 (114185199): beta-galactosidase 8 isoform X1 [K12309; EC 3.2.1.23]
  114163275: alpha-N-acetylglucosaminidase-like [K01205; EC 3.2.1.50]
  CYL1 (114191922): alpha-N-acetylglucosaminidase [K01205; EC 3.2.1.50]
  FUC1 (114183490): alpha-L-fucosidase 1 [K01206; EC 3.2.1.51]
  114189904: alpha-L-fucosidase 1-like [K01206; EC 3.2.1.51]
  114163913: beta-hexosaminidase 2-like [K12373; EC 3.2.1.52]
  HEXO1 (114185204): beta-hexosaminidase 1 isoform X1 [K12373; EC 3.2.1.52]
  114192397: beta-hexosaminidase 1-like isoform X1 [K12373; EC 3.2.1.52]
  114194795: beta-hexosaminidase 2-like [K12373; EC 3.2.1.52]
  114186725: triacylglycerol lipase 2-like [K01052; EC 3.1.1.13]
  114186913: triacylglycerol lipase 2-like [K01052; EC 3.1.1.13]
  114190476: triacylglycerol lipase 1 isoform X1 [K01052; EC 3.1.1.13]
  114194161: triacylglycerol lipase 2-like isoform X1 [K01052; EC 3.1.1.13]
  114174404: purple acid phosphatase 3-like [K14379; EC 3.1.3.2]
  114176515: purple acid phosphatase 8-like isoform X1 [K14379; EC 3.1.3.2]
  114178130: purple acid phosphatase 3-like [K14379; EC 3.1.3.2]
  114178131: purple acid phosphatase 17-like [K14379; EC 3.1.3.2]
  114178279: purple acid phosphatase 7-like [K14379; EC 3.1.3.2]
  114194008: probable isoaspartyl peptidase/L-asparaginase 3 isoform X1 [K01444; EC 3.5.1.26]
  114166284: prosaposin-like [K12382]
  114183600: LOW QUALITY PROTEIN: prosaposin-like [K12382]
  114173446: palmitoyl-protein thioesterase 1-like [K01074; EC 3.1.2.22]
  114163314: NPC intracellular cholesterol transporter 1 isoform X1 [K12385]
  114195318: NPC intracellular cholesterol transporter 1 [K12385]
  114178975: cystinosin homolog isoform X1 [K12386]
  114181166: cystinosin homolog isoform X1 [K12386]
  114183995: cystinosin homolog [K12386]
  114162122: metal transporter Nramp5-like [K21398]
  114163979: metal transporter Nramp2-like [K21398]
  114167603: metal transporter Nramp6-like isoform X1 [K21398]
  114167676: metal transporter Nramp2-like [K21398]
  NRAMP4 (114173823): metal transporter Nramp3 [K21398]
  114175616: metal transporter Nramp6-like [K21398]
  114177938: metal transporter Nramp3-like [K21398]
  114187703: clathrin heavy chain 2-like [K04646]
  114191436: clathrin heavy chain 1 [K04646]
  114194188: clathrin heavy chain 2 [K04646]
  114173151: AP-1 complex subunit gamma-2-like [K12391]
  114178647: AP-1 complex subunit gamma-2-like isoform X1 [K12391]
  114169485: beta-adaptin-like protein
